# Hallucinations

Organism: Mus musculus
Source: Rat Genome Database disease ontology annotations
Evidence codes: ISO sequence orthology

Subjectively experienced sensations in the absence of an appropriate stimulus, but which are regarded by the individual as real. They may be of organic origin or associated with MENTAL DISORDERS.

Genes annotated directly (30):
- Ears2 (glutamyl-tRNA synthetase 2, mitochondrial): ISO from ClinVar PMID:22492562
- Htr2a (5-hydroxytryptamine (serotonin) receptor 2A): ISO from CTD PMID:29748632
- Homer1 (homer scaffolding protein 1): ISO from CTD PMID:24126708
- Cacna1h (calcium channel, voltage-dependent, T type, alpha 1H subunit): ISO from ClinVar PMID:15048902
- Tardbp (TAR DNA binding protein): ISO from ClinVar PMID:18309045
- Cckar (cholecystokinin A receptor): ISO PMID:10572328; ISO PMID:12777967
- Notch3 (notch 3): ISO from ClinVar PMID:11102981
- Notch1 (notch 1): ISO from ClinVar PMID:25741868
- Brat1 (BRCA1-associated ATM activator 1): ISO from ClinVar PMID:26467025
- Synj1 (synaptojanin 1): ISO from ClinVar PMID:28492532
- Slc6a1 (solute carrier family 6 (neurotransmitter transporter, GABA), member 1): ISO from ClinVar PMID:28492532
- Mrpl3 (mitochondrial ribosomal protein L3): ISO from ClinVar PMID:28492532
- Utp20 (UTP20 small subunit processome component): ISO from ClinVar PMID:25741868
- Pnpo (pyridoxine 5'-phosphate oxidase): ISO from ClinVar PMID:17216302
- Max (Max protein): ISO from ClinVar PMID:25741868
- Chek2 (checkpoint kinase 2): ISO from ClinVar PMID:10617473
- Col1a1 (collagen, type I, alpha 1): ISO from ClinVar PMID:16786509
- Ppm1d (protein phosphatase 1D magnesium-dependent, delta isoform): ISO from ClinVar PMID:25741868
- Lrsam1 (leucine rich repeat and sterile alpha motif containing 1): ISO from ClinVar PMID:25741868
- Tsc2 (TSC complex subunit 2): ISO from ClinVar PMID:25741868
- Scn8a (sodium channel, voltage-gated, type VIII, alpha): ISO from ClinVar PMID:25741868
- Mcph1 (microcephaly, primary autosomal recessive 1): ISO from ClinVar PMID:28492532
- Tmprss3 (transmembrane protease, serine 3): ISO from ClinVar PMID:16283880
- Gamt (guanidinoacetate methyltransferase): ISO from ClinVar PMID:24415674
- Kcnh2 (potassium voltage-gated channel, subfamily H (eag-related), member 2): ISO from ClinVar PMID:10973849
- Cck (cholecystokinin): ISO PMID:12777967
- Hivep2 (human immunodeficiency virus type I enhancer binding protein 2): ISO from ClinVar PMID:12527760
- Scn4a (sodium channel, voltage-gated, type IV, alpha): ISO from ClinVar PMID:1310898
- Dmd (dystrophin, muscular dystrophy): ISO from ClinVar PMID:25741868
- Pik3cd (phosphatidylinositol-4,5-bisphosphate 3-kinase catalytic subunit delta): ISO from ClinVar PMID:28492532

Genes annotated directly: ISO from ClinVar (5):
Ash1l Tcf4 Htr2c Hnrnpu Ltbp4

Identifier: DOID:9003126
Synonyms: Auditory Hallucination; Auditory Hallucinations; Body Sensation Hallucination; Body Sensation Hallucinations; Dissociative Hallucination; Dissociative Hallucinations
Parent terms: is a Perceptual Disorders
